A KEGG organism pathway
Organism: Metabacillus sediminilitoris (Prokaryotes > Bacteria > Bacilli > Metabacillus)
Genes are placed on KEGG's reference pathway by orthology. The organism may not use every step.

Genes
* GMB29_18455: 3'-5' exonuclease [K02342; EC 2.7.7.7]
* dnaE (GMB29_20910): DNA polymerase III subunit alpha [K02337; EC 2.7.7.7]
* GMB29_17230: PolC-type DNA polymerase III [K03763; EC 2.7.7.7]
* dnaX (GMB29_00140): DNA polymerase III subunit gamma/tau [K02343; EC 2.7.7.7]
* holB (GMB29_00215): DNA polymerase III subunit delta' [K02341; EC 2.7.7.7]
* holA (GMB29_19990): DNA polymerase III subunit delta [K02340; EC 2.7.7.7]
* dnaN (GMB29_00010): DNA polymerase III subunit beta [K02338; EC 2.7.7.7]
* GMB29_10775: DNA helicase [K02314; EC 5.6.2.3]
* dnaB (GMB29_26730): replicative DNA helicase [K02314; EC 5.6.2.3]
* GMB29_19815: DNA primase [K02316; EC 2.7.7.101]
* ssb (GMB29_25465): single-stranded DNA-binding protein [K03111]
* ssb (GMB29_26755): single-stranded DNA-binding protein [K03111]
* GMB29_16120: reverse transcriptase-like protein [K03469; EC 3.1.26.4]
* GMB29_16125: reverse transcriptase-like protein [K03469; EC 3.1.26.4]
* GMB29_17500: ribonuclease HII [K03470; EC 3.1.26.4]
* GMB29_20700: ribonuclease HIII [K03471; EC 3.1.26.4]
* polA (GMB29_20820): DNA polymerase I [K02335; EC 2.7.7.7]
* ligA (GMB29_01845): NAD-dependent DNA ligase LigA [K01972; EC 6.5.1.2]

The pathway described above: DNA replication - Metabacillus sediminilitoris
KEGG pathway msem03030
Class: Genetic Information Processing > Replication and repair

A complex network of interacting proteins and enzymes is required for DNA replication. Generally, DNA replication follows a multistep enzymatic pathway. At the DNA replication fork, a DNA helicase (DnaB or MCM complex) precedes the DNA synthetic machinery and unwinds the duplex parental DNA in cooperation with the SSB or RPA. On the leading strand, replication occurs continuously in a 5 to 3 direction, whereas on the lagging strand, DNA replication occurs discontinuously by synthesis and joining of short Okazaki fragments. In prokaryotes, the leading strand replication apparatus consists of a DNA polymerase (pol III core), a sliding clamp (beta), and a clamp loader (gamma delta complex). The DNA primase (DnaG) is needed to form RNA primers. Normally, during replication of the lagging-strand DNA template, an RNA primer is removed either by an RNase H or by the 5 to 3 exonuclease activity of DNA pol I, and the DNA ligase joins the Okazaki fragments. In eukaryotes, three DNA polymerases (alpha, delta, and epsilon) have been identified. DNA primase forms a permanent complex with DNA polymerase alpha. PCNA and RFC function as a clamp and a clamp loader. FEN 1 and RNase H1 remove the RNA from the Okazaki fragments and DNA ligase I joins the DNA.
